# Amino acid metabolism > degradation > branched-chain amino acid > acyl-CoA dehydrogenase oxidation > ETF electron transfer flavoprotein heterodimer > subunit beta

Organism: Fragaria vesca
Source: MapMan bin assignment (PLAZA 5.0)

Genes assigned to this bin (1):
- FvH4_4g03430

Identifier: 4.2.7.8.1.2
Parent bin: Amino acid metabolism > degradation > branched-chain amino acid > acyl-CoA dehydrogenase oxidation > ETF electron transfer flavoprotein heterodimer
